Organism: Winogradskyella pacifica. Proteins placed by automatic annotation (unreviewed entries).

Member: lipid IVA 3-deoxy-D-manno-octulosonic acid transferase (EC 2.4.99.12). Genes: DFQ09_10956 (A0A3D9LL66)
  lipid IVA (E. coli) + CMP-3-deoxy-beta-D-manno-octulosonate = alpha-Kdo-(2->6)-lipid IVA (E. coli) + CMP + H(+) [RHEA:28066]

Pathway: LPS core biosynthesis (bacterial outer membrane biogenesis) in Winogradskyella pacifica.
